# Naphthalene degradation - Candidatus Nitrosocosmicus oleophilus
KEGG pathway taa00626
Organism: Candidatus Nitrosocosmicus oleophilus (Prokaryotes > Archaea > Nitrososphaerota > Nitrosocosmicus)
The steps and any description are KEGG's general ones. This genome's genes are matched to them by orthology.
Class: Metabolism > Xenobiotics biodegradation and metabolism

## Reactions
- 1-Hydroxymethylnaphthalene => 1-Naphthaldehyde. 1-Hydroxymethylnaphthalene + NAD+ <=> 1-Naphthaldehyde + NADH + H+ (R06917, EC 1.1.1.1). Catalysed by alcohol dehydrogenase, propanol-preferring: adh (NMY3_01181), NMY3_01336, NMY3_02206.
- (2-Naphthyl)methanol => 2-Naphthaldehyde. (2-Naphthyl)methanol + NAD+ <=> 2-Naphthaldehyde + NADH + H+ (R06927, EC 1.1.1.1). Catalysed by alcohol dehydrogenase, propanol-preferring: adh, NMY3_01336, NMY3_02206.

## Compounds on the reference map, across all species
Catechol; Succinyl-CoA; 2,5-Dihydroxybenzoate; Salicylate; Naphthalene; (2-Naphthyl)methanol; 2,3-Dihydroxytoluene; Naphthalene-1,2-diol; 1-Hydroxy-2-naphthoate; cis-1,2-Dihydronaphthalene-1,2-diol; Salicylaldehyde; trans-o-Hydroxybenzylidenepyruvate; 2-Hydroxychromene-2-carboxylate; 4-Methylcatechol; 1-Methylnaphthalene; cis-1,2-Dihydroxy-1,2-dihydro-8-methylnaphthalene; 1,2-Dihydroxy-8-methylnaphthalene; 2-Hydroxy-8-methylchromene-2-carboxylate; 2-Hydroxy-3-methylbenzalpyruvate; 3-Methylsalicylaldehyde; 3-Methylsalicylate; 1-Hydroxymethylnaphthalene; 1-Naphthaldehyde; 1-Naphthoic acid; cis-1,2-Dihydroxy-1,2-dihydro-8-carboxynaphthalene; 1,2-Dihydroxy-8-carboxynaphthalene; 2-Carboxy-2-hydroxy-8-carboxychromene; 2-Hydroxy-3-carboxybenzalpyruvate; 3-Formylsalicylic acid; 2-Hydroxyisophthalic acid; 2-Methylnaphthalene; 2-Naphthaldehyde; 4-Formylsalicylic acid; 2-Naphthoic acid; cis-1,2-Dihydroxy-1,2-dihydro-7-methylnaphthalene; 4-Methylsalicylate; cis-1,2-Dihydroxy-1,2-dihydro-7-hydroxymethylnaphthalene; 1,2-Dihydroxy-7-hydroxymethylnaphthalene; 2-Hydroxy-7-hydroxymethylchromene-2-carboxylate; 2-Hydroxy-4-hydroxymethylbenzalpyruvate; 4-Hydroxymethylsalicylaldehyde; 4-Hydroxymethylsalicylate; 4-Hydroxymethylcatechol; 5,6,7,8-Tetrahydro-2-naphthoic acid; cis-2-Carboxycyclohexyl-acetic acid; Decahydro-2-naphthoic acid; Tetralin; 2-Naphtylmethylsuccinic acid; Naphthyl-2-methyl-succinyl-CoA; Naphthyl-2-methylene-succinyl-CoA; Naphthyl-2-hydroxymethyl-succinyl CoA; Naphthyl-2-oxomethyl-succinyl-CoA; 2-Naphthoyl-CoA; 1,6-Naphthalenedisulfonic acid; 2,6-Naphthalenedisulfonic acid; 1,2-Dihydroxynaphthalene-6-sulfonate; (Z)-4-(2-Hydroxy-5-sulfonatophenyl)-2-oxo-3-butenoate; 5-Sulfosalicylate; 1-Naphthalenesulfonic acid; 2-Naphthalenesulfonic acid

## Related pathways
- Tyrosine metabolism; Benzoate degradation; Xylene degradation
